Organism: Aurantiacibacter luteus. Proteins placed by automatic annotation (unreviewed entries).

Member: 3-hydroxyacyl-CoA dehydrogenase (EC 1.1.1.35). Genes: AAW00_06490 (A0A0G9MTB2), AAW00_05340 (A0A0G9MZ28)
  a (3S)-3-hydroxyacyl-CoA + NAD(+) = a 3-oxoacyl-CoA + NADH + H(+) [RHEA:22432]

Pathway: fatty acid beta-oxidation (lipid metabolism) in Aurantiacibacter luteus.
